Phenylacetate degradation in Bisbaumannia pacifica

Class: Aromatic compound metabolism. Proteins placed by automatic annotation (unreviewed entries).

Member: phenylacetate--CoA ligase (EC 6.2.1.30). Genes: paaA (HPA02_29880, A0A510XDU8)
  2-phenylacetate + ATP + CoA = phenylacetyl-CoA + AMP + diphosphate [RHEA:20956]
